Organism: Chlamydomonas reinhardtii
Source: MapMan bin assignment (PLAZA 5.0)

Genes assigned to this bin (2):
- CHLRE_13g606050v5 (uncharacterized protein)
- CHLRE_03g145727v5 (uncharacterized protein)

MapMan bin: Protein biosynthesis > aminoacyl-tRNA synthetase activities > tyrosine-tRNA ligase
Identifier: 17.2.21
Parent bin: Protein biosynthesis > aminoacyl-tRNA synthetase activities
